# Protein biosynthesis > translation elongation > eEF5 poly-P/G elongation factor activity > regulatory eEF5 hypusination > deoxyhypusine synthase

Organism: Trifolium pratense
Source: MapMan bin assignment (PLAZA 5.0)

Genes assigned to this bin (2):
- TPR.G38463
- TPR.G9556

Identifier: 17.5.3.2.1
Parent bin: Protein biosynthesis > translation elongation > eEF5 poly-P/G elongation factor activity > regulatory eEF5 hypusination
